# Integrated stress response (ISR) signaling pathway - Pseudovibrio brasiliensis
KEGG pathway pbri04156
Organism: Pseudovibrio brasiliensis (Prokaryotes > Bacteria > Alphaproteobacteria > Pseudovibrio)
Genes are placed on KEGG's reference pathway by orthology. The organism may not use every step.
Only part of this genome's gene assignments is listed here.
Class: Cellular Processes > Cell growth and death

[Genes]
dnaK (KGB56_00375): molecular chaperone DnaK [K04043]
groL (KGB56_05235): chaperonin GroEL [K04077; EC 5.6.1.7]
